Organism: Brassica oleracea
Source: MapMan bin assignment (PLAZA 5.0)

Genes assigned to this bin (2):
- BolC5t29739H
- BolC5t29750H

MapMan bin: Cell cycle organisation > mitosis and meiosis > meiotic recombination > DNA strand exchange > HOP2-MND1 presynaptic filament stabilization complex > component HOP2
Identifier: 13.3.5.4.5.2
Parent bin: Cell cycle organisation > mitosis and meiosis > meiotic recombination > DNA strand exchange > HOP2-MND1 presynaptic filament stabilization complex
